EMBL GEMs Indibacter alkaliphilus LW1: Nitrogen metabolism
Organism: Indibacter alkaliphilus LW1
8 reactions and 7 genes.
The model file names no subsystems; reactions are grouped by the subsystem or pathway that their identifiers have in BiGG, VMH, KEGG or MetaCyc, so a group may be only a fragment of its pathway.

1. Allantoinase (ALLTN), EC 3.5.2.5
   Allantoin + H2O → Allantoate + H+  (cytosol)
   Genes: WP_009032860.1

2. GLYCL 2 (GLYCL_2), EC 2.1.2.10
   CO2 + 5,10-Methylenetetrahydrofolate + NADH + Ammonium → Glycine + NAD+ + 5,6,7,8-Tetrahydrofolate  (cytosol)
   Genes: WP_009035770.1

3. Carboxylic acid dissociation (H2CO3D)
   CO2 + H2O ⇌ Carbonic acid  (cytosol)
   Genes: WP_009034560.1 or WP_009035025.1

4. Nitric oxide dioxygenase (NODOx), EC 1.14.12.17
   NADH + 2 Nitric oxide + 2 O2 → H+ + NAD+ + 2 Nitrate  (cytosol)
   Genes: WP_009033516.1

5. Ferredoxin-nitrate reductase (NAR_syn), EC 1.7.7.2
   2 H+ + Nitrate + 2 Reduced ferredoxin → H2O + Nitrite + 2 Oxidized ferredoxin  (cytosol)
   Genes: WP_009032388.1

6. Nitric Oxide reductase (cytochrome b) periplasmic (NORZpp)
   Menaquinol 8 [cytosol] + 2 Nitric oxide [periplasm] → Menaquinone 8 [cytosol] + H2O [periplasm] + Nitrous oxide [periplasm]
   Genes: WP_009034367.1

7. Nitrite Reductase (Menaquinole-8, periplasm) (NTRIR4pp)
   3 Menaquinol 8 [cytosol] + 2 H+ [periplasm] + Nitrite [periplasm] → 3 Menaquinone 8 [cytosol] + 2 H2O [periplasm] + Ammonium [periplasm]

8. Ureidoglycolate hydrolase (UGLYCH), EC 3.5.3.19
   2 H+ + H2O + (-)-Ureidoglycolate → CO2 + Glyoxylate + 2 Ammonium  (cytosol)